Nicotinate and nicotinamide metabolism - Candidatus Njordibacter sp. Uisw_002
KEGG pathway njo00760
Organism: Candidatus Njordibacter sp. Uisw_002 (Prokaryotes > Bacteria > other Gammaproteobacteria > Njordibacter)
Projected from a reference pathway through KEGG orthologs, so not all of it need apply to this organism.
Only part of this genome's gene assignments is listed here.
Class: Metabolism > Metabolism of cofactors and vitamins

NAD biosynthesis, aspartate => quinolinate => NAD (module M00115, complete in this genome):
(1) L-Aspartate => Iminoaspartate. L-Aspartate + Oxygen <=> Iminoaspartate + Hydrogen peroxide (R00481, EC 1.4.3.16). Catalysed by L-aspartate oxidase: nadB (ABXT42_09700).
(2) Iminoaspartate => Quinolinate. Quinolinate + 2 H2O + Orthophosphate <=> Iminoaspartate + Glycerone phosphate (R04292, EC 2.5.1.72). Catalysed by quinolinate synthase: nadA (ABXT42_04900).
(3) Quinolinate => Nicotinate D-ribonucleotide. Nicotinate D-ribonucleotide + Diphosphate + CO2 <=> Quinolinate + 5-Phospho-alpha-D-ribose 1-diphosphate (R03348, EC 2.4.2.19). Catalysed by nicotinate-nucleotide pyrophosphorylase (carboxylating): nadC (ABXT42_03930).
(4) Nicotinate D-ribonucleotide <=> Deamino-NAD+. ATP + Nicotinate D-ribonucleotide <=> Diphosphate + Deamino-NAD+ (R03005, EC 2.7.7.18). Catalysed by nicotinate-nucleotide adenylyltransferase: nadD (ABXT42_08760).
(5) Deamino-NAD+ => NAD+. ATP + Deamino-NAD+ + Ammonia <=> AMP + Diphosphate + NAD+ (R00189, EC 6.3.1.5). Catalysed by NAD+ synthase: nadE (ABXT42_02055).

Further reactions:
- Maleic acid <=> Fumarate (R01087, EC 5.2.1.1). Catalysed by maleate isomerase: ABXT42_05795, ABXT42_07820, ABXT42_08010.
- Succinate semialdehyde => Succinate. Succinate semialdehyde + NAD+ + H2O <=> Succinate + NADH + H+ (R00713, EC 1.2.1.16). Catalysed by succinate-semialdehyde dehydrogenase / glutarate-semialdehyde dehydrogenase: ABXT42_03680, ABXT42_04115.
- Succinate semialdehyde => Succinate. Succinate semialdehyde + NADP+ + H2O <=> Succinate + NADPH + H+ (R00714, EC 1.2.1.16, 1.2.1.79). Catalysed by succinate-semialdehyde dehydrogenase / glutarate-semialdehyde dehydrogenase: ABXT42_03680, ABXT42_04115.
- Nicotinate D-ribonucleotide => Nicotinate D-ribonucleoside. Nicotinate D-ribonucleotide + H2O <=> Nicotinate D-ribonucleoside + Orthophosphate (R03346, EC 3.1.3.5). Catalysed by 5'/3'-nucleotidase: surE (ABXT42_01830).
- Nicotinate D-ribonucleoside <=> Nicotinate. Nicotinate D-ribonucleoside + Orthophosphate <=> Nicotinate + alpha-D-Ribose 1-phosphate + H+ (R02295, EC 2.4.2.1). Catalysed by purine-nucleoside phosphorylase: ABXT42_07850.
- Deamino-NAD+ => Nicotinate D-ribonucleotide. Deamino-NAD+ + H2O <=> AMP + Nicotinate D-ribonucleotide (R03004, EC 3.6.1.22, 3.6.1.9). Catalysed by NAD+ diphosphatase: nudC (ABXT42_09575); nucleoside triphosphate diphosphatase: mazG (ABXT42_10330).
- NAD+ => Nicotinamide D-ribonucleotide. NAD+ + H2O <=> AMP + Nicotinamide D-ribonucleotide (R00103, EC 3.6.1.22, 3.6.1.9). Catalysed by NAD+ diphosphatase: nudC; nucleoside triphosphate diphosphatase: mazG.
- Nicotinamide D-ribonucleotide <=> NAD+. ATP + Nicotinamide D-ribonucleotide <=> Diphosphate + NAD+ (R00137, EC 2.7.7.18). Catalysed by nicotinate-nucleotide adenylyltransferase: nadD.
- NAD+ => NADP+. ATP + NAD+ <=> ADP + NADP+ (R00104, EC 2.7.1.23). Catalysed by NAD+ kinase: ABXT42_06915.
- NAD+ <=> NADP+. NADPH + NAD+ <=> NADP+ + NADH (R00112, EC 1.6.1.1). Catalysed by NAD(P) transhydrogenase: sthA (ABXT42_05255).
- NAD+ <=> NADP+. NADPH + NAD+ + H+ <=> NADP+ + NADH + H+ (R13176, EC 7.1.1.1). Catalysed by proton-translocating NAD(P)+ transhydrogenase subunit alpha: ABXT42_09205; proton-translocating NAD(P)+ transhydrogenase subunit beta: pntB (ABXT42_09200).
- Nicotinamide D-ribonucleotide => Nicotinate D-ribonucleotide. Nicotinamide D-ribonucleotide + H2O <=> Nicotinate D-ribonucleotide + Ammonia (R02322, EC 3.5.1.42). Catalysed by nicotinamide-nucleotide amidase: ABXT42_01860.
- Nicotinamide D-ribonucleotide => Nicotinamide-beta-riboside. Nicotinamide D-ribonucleotide + H2O <=> Nicotinamide-beta-riboside + Orthophosphate (R02323, EC 3.1.3.5). Catalysed by 5'/3'-nucleotidase: surE.
- Nicotinamide-beta-riboside <=> Nicotinamide. Nicotinamide-beta-riboside + Orthophosphate <=> Nicotinamide + alpha-D-Ribose 1-phosphate (R02294, EC 2.4.2.1). Catalysed by purine-nucleoside phosphorylase: ABXT42_07850.

Modules complete in this genome:
- NAD biosynthesis, aspartate => quinolinate => NAD (M00115)
